Organism: Triticum aestivum
Source: MapMan bin assignment (PLAZA 5.0)

Genes assigned to this bin (3):
- LOC123120087 (alpha-(1,4)-fucosyltransferase)
- LOC123102927 (alpha-(1,4)-fucosyltransferase)
- LOC123111028 (alpha-(1,4)-fucosyltransferase)

MapMan bin: Protein modification > glycosylation > N-linked glycosylation > complex N-glycan maturation > alpha-1,4-fucosyltransferase
Identifier: 18.1.1.6.10
Parent bin: Protein modification > glycosylation > N-linked glycosylation > complex N-glycan maturation
